Biotin biosynthesis in Croceitalea dokdonensis DOKDO 023

Class: Cofactor biosynthesis. Proteins placed by automatic annotation (unreviewed entries).

Sub-pathway: 7,8-diaminononanoate from 8-amino-7-oxononanoate (SAM route)
Step 1 of 1: adenosylmethionine--8-amino-7-oxononanoate transaminase (EC 2.6.1.62). Genes: bioA (I595_1312, A0A0P7AXU0)
  (8S)-8-amino-7-oxononanoate + S-adenosyl-L-methionine = S-adenosyl-4-methylsulfanyl-2-oxobutanoate + (7R,8S)-7,8-diammoniononanoate [RHEA:16861]

Sub-pathway: biotin from 7,8-diaminononanoate
Step 1 of 2: dethiobiotin synthase (EC 6.3.3.3). Genes: bioD (I595_1314, A0A0P7A7T1)
  (7R,8S)-7,8-diammoniononanoate + CO2 + ATP = (4R,5S)-dethiobiotin + ADP + phosphate + 3 H(+) [RHEA:15805]
Step 2 of 2: biotin synthase (EC 2.8.1.6). Genes: bioB (I595_1306, A0A0P7AXH6)
  (4R,5S)-dethiobiotin + (sulfur carrier)-SH + 2 reduced [2Fe-2S]-[ferredoxin] + 2 S-adenosyl-L-methionine = (sulfur carrier)-H + biotin + 2 5'-deoxyadenosine + 2 L-methionine + 2 oxidized [2Fe-2S]-[ferredoxin] [RHEA:22060]
